formaldehyde oxidation II (glutathione-dependent)

Organism: Solanum tuberosum
Source: PotatoCyc table of 20230103 (computationally predicted pathway/genome database)

Reactions in order:
1. formaldehyde + glutathione => S-(hydroxymethyl)glutathione (EC 4.4.1.22; RXN-2961; spontaneous)
2. S-(hydroxymethyl)glutathione + NAD(P)+ => S-formylglutathione + NAD(P)H + H+ (EC 1.1.1.284; RXN-2962)
   enzyme: S-(hydroxymethyl)glutathione dehydrogenase, encoded by Soltu.DM.03G005660, Soltu.DM.03G005670, Soltu.DM.03G005690, Soltu.DM.03G005700, Soltu.DM.09G018820
3. S-formylglutathione + H2O => H+ + formate + glutathione (EC 3.1.2.12; S-FORMYLGLUTATHIONE-HYDROLASE-RXN)
   enzyme: S-formylglutathione hydrolase, encoded by Soltu.DM.04G011490

Genes (6): Soltu.DM.03G005660, Soltu.DM.03G005670, Soltu.DM.03G005690, Soltu.DM.03G005700, Soltu.DM.09G018820, Soltu.DM.04G011490

Identifier: PWY-1801
Synonyms: formaldehyde oxidation II (GSH-dependent)
Pathway class: Formaldehyde Oxidation
Evidence in the reference record: experimental

Summary (from the reference record of this pathway):
This pathway is required for the detoxification of formaldehyde and occurs in both bacteria and eukaryotes. Two enzymes involved in this pathway have been characterized in Arabidopsis thaliana: S-formylglutathione hydrolase [PMID 11888210] and glutathione-dependent formaldehyde dehydrogenase [PMID 8944774, 17087482].
